A KEGG organism pathway
Organism: Rhodamnia argentea (silver malletwood) (Eukaryotes > Plants > Eudicots > Myrtle family)
Genes are placed on KEGG's reference pathway by orthology. The organism may not use every step.

## Genes
  115730404: serine acetyltransferase 1, chloroplastic-like [K00640; EC 2.3.1.30]
  115736228: serine acetyltransferase 1, chloroplastic [K00640; EC 2.3.1.30]
  115740623: serine acetyltransferase 5 [K00640; EC 2.3.1.30]
  115744791: serine acetyltransferase 2 isoform X1 [K00640; EC 2.3.1.30]

This pathway is Exopolysaccharide biosynthesis - Rhodamnia argentea (silver malletwood).
KEGG pathway rarg00543
Class: Metabolism > Glycan biosynthesis and metabolism

Extracellular polysaccharides or exopolysaccharides (EPS) are diverse macromolecules synthesized by microorganisms and secreted into the surrounding environment. Major parts of biofilms for bacterial communities are formed by exopolysaccharides, such as colonic acid, alginate, Psl polysaccharide, poly-N-acetyl-glucosamine and vibrio polysaccharide. Other examples of EPSs include amylovoran and stewartan in plant-pathogenic bacteria, as well as industrially used xanthan.
